Organism: Triticum aestivum
Source: MapMan bin assignment (PLAZA 5.0)

Choline monooxygenase (3):
- LOC123148717 (choline monooxygenase, chloroplastic)
- LOC123167890 (choline monooxygenase, chloroplastic)
- LOC123160696 (choline monooxygenase, chloroplastic)

Betaine-aldehyde dehydrogenase (5):
- LOC123139332 (betaine aldehyde dehydrogenase 2)
- LOC123128852 (betaine aldehyde dehydrogenase 2)
- LOC123145997 (betaine aldehyde dehydrogenase 2)
- LOC123189460 (betaine aldehyde dehydrogenase)
- LOC123053566 (betaine aldehyde dehydrogenase)

MapMan bin: Secondary metabolism > betaines > glycinebetaine biosynthesis
Identifier: 9.3.1
Parent bin: Secondary metabolism > betaines
Child terms with annotated genes: Secondary metabolism > betaines > glycinebetaine biosynthesis > choline monooxygenase (3); Secondary metabolism > betaines > glycinebetaine biosynthesis > betaine-aldehyde dehydrogenase (5)
